Organism: Clostridium tepidiprofundi DSM 19306. Proteins placed by automatic annotation (unreviewed entries).

Sub-pathway: UMP from uracil
Step 1 of 1: uracil phosphoribosyltransferase (EC 2.4.2.9). Genes: upp (CLTEP_10840, A0A151B546)
  UMP + diphosphate = 5-phospho-alpha-D-ribose 1-diphosphate + uracil [RHEA:13017]

Sub-pathway: UMP from uridine
Step 1 of 1: uridine/cytidine kinase (EC 2.7.1.48). Genes: udk (CLTEP_03470, A0A151B812)
  uridine + ATP = UMP + ADP + H(+) [RHEA:16825]
  cytidine + ATP = CMP + ADP + H(+) [RHEA:24674]

Pathway: UMP biosynthesis via salvage pathway (pyrimidine metabolism) in Clostridium tepidiprofundi DSM 19306.
